Thiamine diphosphate biosynthesis in Staphylococcus pseudintermedius

Class: Cofactor biosynthesis. Proteins placed by automatic annotation (unreviewed entries).

Sub-pathway: 4-methyl-5-(2-phosphoethyl)-thiazole from 5-(2-hydroxyethyl)-4-methylthiazole
Step 1 of 1: hydroxyethylthiazole kinase (EC 2.7.1.50). Genes: thiM (EGV54_09825, A0A166N5T9)
  5-(2-hydroxyethyl)-4-methylthiazole + ATP = 4-methyl-5-(2-phosphooxyethyl)-thiazole + ADP + H(+) [RHEA:24212]

Sub-pathway: thiamine phosphate from 4-amino-2-methyl-5-diphosphomethylpyrimidine and 4-methyl-5-(2-phosphoethyl)-thiazole
Step 1 of 1: thiamine phosphate synthase (EC 2.5.1.3). Genes: thiE (EGV54_09830, A0A166N6U3)
  2-(2-carboxy-4-methylthiazol-5-yl)ethyl phosphate + 4-amino-2-methyl-5-(diphosphooxymethyl)pyrimidine + 2 H(+) = thiamine phosphate + CO2 + diphosphate [RHEA:47848]
  4-methyl-5-(2-phosphooxyethyl)-thiazole + 4-amino-2-methyl-5-(diphosphooxymethyl)pyrimidine + H(+) = thiamine phosphate + diphosphate [RHEA:22328]
  2-[(2R,5Z)-2-carboxy-4-methylthiazol-5(2H)-ylidene]ethyl phosphate + 4-amino-2-methyl-5-(diphosphooxymethyl)pyrimidine + 2 H(+) = thiamine phosphate + CO2 + diphosphate [RHEA:47844]

Not placed at a step:
Member: glycine oxidase (EC 1.4.3.19). Genes: thiO (EGV54_03745, A0A2P5JDG8)
  glycine + O2 + H2O = glyoxylate + H2O2 + NH4(+) [RHEA:11532]
Member: tRNA uracil 4-sulfurtransferase (EC 2.8.1.4). Genes: thiI (EGV54_02275, A0A166ST65)
  [ThiI sulfur-carrier protein]-S-sulfanyl-L-cysteine + a uridine in tRNA + 2 reduced [2Fe-2S]-[ferredoxin] + ATP + H(+) = [ThiI sulfur-carrier protein]-L-cysteine + a 4-thiouridine in tRNA + 2 oxidized [2Fe-2S]-[ferredoxin] + AMP + diphosphate [RHEA:24176]
  [ThiS sulfur-carrier protein]-C-terminal Gly-Gly-AMP + S-sulfanyl-L-cysteinyl-[cysteine desulfurase] + AH2 = [ThiS sulfur-carrier protein]-C-terminal-Gly-aminoethanethioate + L-cysteinyl-[cysteine desulfurase] + A + AMP + 2 H(+) [RHEA:43340]
Member: phosphomethylpyrimidine synthase (EC 4.1.99.17). Genes: thiC (EGV54_12955, A0A8H9BY23)
  5-amino-1-(5-phospho-beta-D-ribosyl)imidazole + S-adenosyl-L-methionine = 4-amino-2-methyl-5-(phosphooxymethyl)pyrimidine + CO + 5'-deoxyadenosine + formate + L-methionine + 3 H(+) [RHEA:24840]
Member: thiazole synthase (EC 2.8.1.10). Genes: thiG (EGV54_09360, A0A166Q3G1)
  [ThiS sulfur-carrier protein]-C-terminal-Gly-aminoethanethioate + 2-iminoacetate + 1-deoxy-D-xylulose 5-phosphate = [ThiS sulfur-carrier protein]-C-terminal Gly-Gly + 2-[(2R,5Z)-2-carboxy-4-methylthiazol-5(2H)-ylidene]ethyl phosphate + 2 H2O + H(+) [RHEA:26297]
Member: aminopyrimidine aminohydrolase (EC 3.5.99.2). Genes: tenA (EGV54_02845, A0A8H9BUK9), tenA (EGV54_09815, A0A8H9ETU7)
  4-amino-5-aminomethyl-2-methylpyrimidine + H2O = 4-amino-5-hydroxymethyl-2-methylpyrimidine + NH4(+) [RHEA:31799]
  thiamine + H2O = 5-(2-hydroxyethyl)-4-methylthiazole + 4-amino-5-hydroxymethyl-2-methylpyrimidine + H(+) [RHEA:17509]
